Organism: Spirodela polyrhiza
Source: MapMan bin assignment (PLAZA 5.0)

Genes assigned to this bin (2):
- Spipo2G0118900
- Spipo3G0112500

MapMan bin: Photosynthesis > photophosphorylation > cytochrome b6/f complex > component PetM/VII
Identifier: 1.1.2.7
Parent bin: Photosynthesis > photophosphorylation > cytochrome b6/f complex
